Organism: Chenopodium quinoa
Source: MapMan bin assignment (PLAZA 5.0)

Genes assigned to this bin (10):
LOC110691197 AUR62041627 LOC110739213 AUR62023303 LOC110693566 LOC110706843 AUR62002858 LOC110727902 LOC110706034 LOC110728211

MapMan bin: Lipid metabolism > lipid degradation > triacylglycerol lipase activities > monoacylglycerol lipase
Identifier: 5.7.1.1
Parent bin: Lipid metabolism > lipid degradation > triacylglycerol lipase activities
